EMBL GEMs Cupriavidus basilensis 4G11: Other Amino Acid Metabolism
Organism: Cupriavidus basilensis 4G11
3 reactions and 5 genes.
The model file names no subsystems; reactions are grouped by the subsystem or pathway that their identifiers have in BiGG, VMH, KEGG or MetaCyc, so a group may be only a fragment of its pathway.

1. Choline dehydrogenase, EC 1.1.1.1
   Choline + NAD+ → Betaine aldehyde + H+ + NADH  (cytosol)
   Genes: WP_043353788.1 or WP_082055153.1

2. D amino acid oxidase, EC 1.4.3.3
   D-Alanine + H2O + O2 → Hydrogen peroxide + Ammonium + Pyruvate  (cytosol)
   Genes: WP_043355238.1

3. G glutamyltransferase, EC 2.3.2.2
   L-Alanine + Reduced glutathione → Cys-Gly + 5 L Glutamyl L alanine  (cytosol)
   Genes: WP_043355977.1 and WP_052494455.1